Aeromonas_bestiarum_S6_bc6__testmultiplegenomes_RAST_fbamodel_SEED_model (TheMEMOLab/SalmonMicrobialGenomeAtlas_SMGA): Methane metabolism
Organism: Aeromonas bestiarum
7 reactions and 7 genes.
The model file names no subsystems; reactions are grouped by the subsystem or pathway that their identifiers have in BiGG, VMH, KEGG or MetaCyc, so a group may be only a fragment of its pathway.

1. Hydrogen Coenzyme F420 oxidoreductase, EC 1.12.98.1
   Coenzyme F420 + H2 <=> Reduced coenzyme F420  (cytosol_0)
   Genes: Aeromonas_bestiarum_S6_bc6__testmultiplegenomes.RAST.CDS.397

2. ATP:D-fructose-6-phosphate 1-phosphotransferase, EC 2.7.1.11
   ATP + D-fructose-6-phosphate => ADP + H+ + D-fructose-1,6-bisphosphate  (cytosol_0)
   Genes: Aeromonas_bestiarum_S6_bc6__testmultiplegenomes.RAST.CDS.1380

3. D-Fructose-1,6-bisphosphate 1-phosphohydrolase, EC 3.1.3.11
   H2O + D-fructose-1,6-bisphosphate => Phosphate + D-fructose-6-phosphate  (cytosol_0)
   Genes: Aeromonas_bestiarum_S6_bc6__testmultiplegenomes.RAST.CDS.995 or Aeromonas_bestiarum_S6_bc6__testmultiplegenomes.RAST.CDS.4037

4. D fructose 1 6 bisphosphate D glyceraldehyde 3 phosphate lyase glycerone phosphate forming, EC 4.1.2.13
   D-fructose-1,6-bisphosphate <=> Glycerone-phosphate + Glyceraldehyde3-phosphate  (cytosol_0)
   Genes: Aeromonas_bestiarum_S6_bc6__testmultiplegenomes.RAST.CDS.2839

5. S-(hydroxymethyl)glutathione dehydrogenase, EC 1.-.-.-, 1.1.1.284
   NAD + S-(Hydroxymethyl)glutathione <=> NADH + H+ + S-Formylglutathione  (cytosol_0)
   Genes: Aeromonas_bestiarum_S6_bc6__testmultiplegenomes.RAST.CDS.3778

6. S-Formylglutathione hydrolase, EC 3.1.2.12
   H2O + S-Formylglutathione <=> GSH + Formate + H+  (cytosol_0)
   Genes: Aeromonas_bestiarum_S6_bc6__testmultiplegenomes.RAST.CDS.3777

7. S-(hydroxymethyl)glutathione synthase, EC 4.4.1.22
   GSH + Formaldehyde <=> S-(Hydroxymethyl)glutathione  (cytosol_0)
   Genes: unknown gene

Genes: Aeromonas_bestiarum_S6_bc6__testmultiplegenomes.RAST.CDS.1380, Aeromonas_bestiarum_S6_bc6__testmultiplegenomes.RAST.CDS.995, Aeromonas_bestiarum_S6_bc6__testmultiplegenomes.RAST.CDS.4037, Aeromonas_bestiarum_S6_bc6__testmultiplegenomes.RAST.CDS.2839, Aeromonas_bestiarum_S6_bc6__testmultiplegenomes.RAST.CDS.397, Aeromonas_bestiarum_S6_bc6__testmultiplegenomes.RAST.CDS.3778, Aeromonas_bestiarum_S6_bc6__testmultiplegenomes.RAST.CDS.3777